# A6HTX6
Organism: Rattus norvegicus (translated from human by orthology)
Evidence: text mining, prediction, high-throughput screens or automatic expansion of pathway diagrams; not curated as such by hand
Identifier: A6HTX6

Text-mined or predicted regulation:
- Transcription factors without a cited paper, each regulates transcription of A6HTX6: A0A8I5ZMQ8, E2f4, Egr1, Ets1, Fos, Foxa1, Gata2, Gata3, Hnf4a, Tfap2c, Zfp263 [PAZAR, DoRothEA confidence D]; A6HJD2, A6JMJ5, Ebf1 [ENCODE-proximal]; Etv1 [ReMap, DoRothEA confidence D]